Phytohormone action > signalling peptides > CRP (cysteine-rich-peptide) category > STIG1-peptide activity
Daucus carota, MapMan bin assignment (PLAZA 5.0)

Identifier: 11.10.2.2
Parent bin: Phytohormone action > signalling peptides > CRP (cysteine-rich-peptide) category
Child terms with annotated genes: Phytohormone action > signalling peptides > CRP (cysteine-rich-peptide) category > STIG1-peptide activity > STIG1/GRI-precursor polypeptide (5)

Phytohormone action > signalling peptides > CRP (cysteine-rich-peptide) category > STIG1-peptide activity > STIG1/GRI-precursor polypeptide (5):
- DCAR_009646
- DCAR_013111
- DCAR_016717
- DCAR_017136
- DCAR_022585
